Organism: Furculomyces boomerangus. Proteins placed by automatic annotation (unreviewed entries).

Member: ribonucleoside-diphosphate reductase (EC 1.17.4.1). Genes: BB559_001126 (A0A2T9Z343)
  a 2'-deoxyribonucleoside 5'-diphosphate + [thioredoxin]-disulfide + H2O = a ribonucleoside 5'-diphosphate + [thioredoxin]-dithiol [RHEA:23252]

Pathway: DNA replication (genetic information processing) in Furculomyces boomerangus.
